Zymoseptoria_brevis_gca_000966595.ASM96659v1-M-810.5470989025257 (icakin/zt-temperature-prothioconazole): Glycine, serine and threonine metabolism
Organism: Zymoseptoria brevis
24 reactions and 23 genes.
The model file names no subsystems; reactions are grouped by the subsystem or pathway that their identifiers have in BiGG, VMH, KEGG or MetaCyc, so a group may be only a fragment of its pathway.

1. D-Glycerate:NAD+ 2-oxidoreductase (1.1.1.29) (UF00116_C)
   D-glycerate + NAD(1-) ⇌ H+ + 3-hydroxypyruvate + NADH(2-)  (cytosol)
   Genes: KJX97661

2. L-Serine:pyruvate aminotransferase (2.6.1.51) (UF01226_C)
   pyruvate + L-serine zwitterion ⇌ L-alanine zwitterion + 3-hydroxypyruvate  (cytosol)
   Genes: KJX99849

3. choline dehydrogenase (1.1.1.1) (UF00019_C)
   choline + NAD(1-) ⇌ betaine aldehyde + H+ + NADH(2-)  (cytosol)
   Genes: KJX93596 or KJX94940

4. choline dehydrogenase (1.1.1.1) (UF00020_C)
   betaine aldehyde + H+ + NADPH(4-) → choline + NADP(3-)  (cytosol)
   Genes: KJX93596 or KJX94940

5. p-cumic alcohol:NAD+ oxidoreductase (1.2.1.8) (UF00534_C)
   betaine aldehyde + H2O + NAD(1-) → glycine betaine + 2 H+ + NADH(2-)  (cytosol)
   Genes: KJY00690

6. 3-Phospho-D-glycerate:NAD+ 2-oxidoreductase (1.1.1.95) (UF00282_C)
   3-phosphonato-D-glycerate(3-) + NAD(1-) → 3-phosphonatooxypyruvate(3-) + H+ + NADH(2-)  (cytosol)
   Genes: KJX95336

7. 3-Phosphoserine:2-oxoglutarate aminotransferase (2.6.1.52) (UF01227_C)
   3-phosphonatooxypyruvate(3-) + L-glutamate → 2-oxoglutarate + O-phosphonato-L-serine  (cytosol)
   Genes: KJX99086

8. O-phospho-L-serine phosphohydrolase (3.1.3.3) (UF01633_C)
   H2O + O-phosphonato-L-serine → phosphate + L-serine zwitterion  (cytosol)
   Genes: KJX95275

9. L-Serine:glyoxylate aminotransferase (2.6.1.45) (UF01223_C)
   glyoxylate + L-serine zwitterion → glycine zwitterion + 3-hydroxypyruvate  (cytosol)
   Genes: KJX99849

10. CDP-diacylglycerol:L-serine 3-phosphatidyltransferase (2.7.8.8) (UF01494_C)
   CDP-diacylglycerol(2-) + L-serine zwitterion → CMP(2-) + H+ + 3-sn-phosphatidyl-L-serine(1-)  (cytosol)
   Genes: KJY00304

11. L-serine hydro-lyase [adding 1-C-(indol-3-yl)glycerol 3-phosphate  L-tryptophan and glyceraldehyde-3-phosphate-forming] (4.2.1.20) (UF02090_C)
   (1S,2R)-1-C-(indol-3-yl)glycerol 3-phosphate(2-) + L-serine zwitterion → D-glyceraldehyde 3-phosphate(2-) + H2O + L-tryptophan zwitterion  (cytosol)
   Genes: KJX97559

12. L-serine hydro-lyase (adding homocysteine  L-cystathionine-forming) (4.2.1.22) (UF02091_C)
   L-homocysteine zwitterion + L-serine zwitterion → L-cystathionine dizwitterion + H2O  (cytosol)
   Genes: KJY00227

13. L-cystathionine cysteine-lyase (deaminating 2-oxobutanoate-forming) (4.4.1.1) (UF02143_C)
   L-cystathionine dizwitterion + H2O → 2-oxobutanoate + L-cysteine zwitterion + ammonium  (cytosol)
   Genes: KJX94743

14. 5.10-Methylenetetrahydrofolate:glycine hydroxymethyltransferase (2.1.2.1) (UF00849_M)
   L-serine zwitterion + (6S)-5,6,7,8-tetrahydrofolate ⇌ glycine zwitterion + H2O + (6R)-5,10-methylenetetrahydrofolate(2-)  (mitochondrion)
   Genes: KJX92729

15. glycine:lipoylprotein oxidoreductase (decarboxylating and acceptor-aminomethylating) (1.4.4.2) (UF00758_M)
   glycine zwitterion + (R)-lipoamide → S-aminomethyldihydrolipoamide + CO2  (mitochondrion)
   Genes: KJX99274

16. S-aminomethyldihydrolipoylprotein:(6S)-tetrahydrofolate aminomethyltransferase (ammonia-forming) (2.1.2.10) (UF00851_M)
   S-aminomethyldihydrolipoamide + (6S)-5,6,7,8-tetrahydrofolate + H+ → (R)-dihydrolipoamide + (6R)-5,10-methylenetetrahydrofolate(2-) + ammonium  (mitochondrion)
   Genes: KJX94138

17. succinyl-CoA:glycine C-succinyltransferase (decarboxylating) (2.3.1.37) (UF00992_M)
   glycine zwitterion + succinyl-CoA → 5-amino-4-oxopentanoate + CO2 + coenzyme A(4-)  (mitochondrion)
   Genes: KJY02355

18. ATP:L-aspartate 4-phosphotransferase (2.7.2.4) (UF01406_C)
   L-aspartate + ATP(4-) → 4-phosphonato-L-aspartic acid(2-) + ADP(3-)  (cytosol)
   Genes: KJX97879

19. L-Aspartate-4-semialdehyde:NADP+ oxidoreductase (phosphorylating) (1.2.1.11) (UF00469_C)
   4-phosphonato-L-aspartic acid(2-) + H+ + NADPH(4-) → L-aspartic acid 4-semialdehyde betaine + NADP(3-) + phosphate  (cytosol)
   Genes: KJX99263

20. L-homoserine:NADP+ oxidoreductase (1.1.1.3) (UF00118_C)
   L-aspartic acid 4-semialdehyde betaine + H+ + NADPH(4-) → L-homoserine zwitterion + NADP(3-)  (cytosol)
   Genes: KJX97055

21. ATP:L-homoserine O-phosphotransferase (2.7.1.39) (UF01336_C)
   ATP(4-) + L-homoserine zwitterion → ADP(3-) + H+ + O-phosphonato-L-homoserine(2-)  (cytosol)
   Genes: KJX99507

22. O-phospho-L-homoserine phosphate-lyase (adding water L-threonine-forming) (4.2.3.1) (UF02122_C)
   H2O + O-phosphonato-L-homoserine(2-) → phosphate + L-threonine zwitterion  (cytosol)
   Genes: KJX95644

23. L-serine ammonia-lyase (4.3.1.17|4.3.1.19) (UF02130_M)
   L-serine zwitterion → ammonium + pyruvate  (mitochondrion)
   Genes: KJY02054 or KJX94765

24. L-threonine ammonia-lyase (4.3.1.17|4.3.1.19) (UF02131_M)
   L-threonine zwitterion → 2-oxobutanoate + ammonium  (mitochondrion)
   Genes: KJY02054 or KJX94765